Aminosugar metabolism in Butyricicoccus pullicaecorum 1 2
Subsystem of AGORA2 Butyricicoccus pullicaecorum 1 2, a genome-scale metabolic model of Butyricicoccus pullicaecorum 1 2, version 2.01. It holds 10 reactions and 12 genes.

reaction | equation | compartment | EC | gene rule | PMID
N-Acetylglucosamine-6-Phosphate Deacetylase | N-acetyl-D-glucosamine 6-phosphate(2-) + Water => Acetate + D-Glucosamine 6-phosphate | cytosol | 3.5.1.25 | g.31101.CDS.2359 | -
Glucosamine-6-Phosphate Deaminase | D-Glucosamine 6-phosphate + Water => D-Fructose 6-phosphate + Ammonium | cytosol | 3.5.99.6 | g.31101.CDS.2799 or g.31101.CDS.147 | -
Glutamine-Fructose-6-Phosphate Transaminase | D-Fructose 6-phosphate + L-glutamine => D-Glucosamine 6-phosphate + L-glutamate | cytosol | 2.6.1.16 | 1203606.4.2046.peg or 1203606.4.569.peg or 1203606.4.715.peg | -
Hexosaminidase | N,N-diacetylchitobiose + Water <=> 2 N-acetyl-D-glucosamine | cytosol | 3.2.1.52 | g.31101.CDS.2138 | -
UDP-N-Acetylglucosamine Diphosphorylase | N-Acetyl-D-glucosamine 1-phosphate + proton + UTP => Diphosphate + UDP-N-acetyl-alpha-D-glucosamine(2-) | cytosol | 2.7.7.23 | 1203606.4.139_5_4.peg | -
UDP-N-acetylglucosamine 2-epimerase | UDP-N-acetyl-alpha-D-glucosamine(2-) <=> UDP-N-acetyl-D-mannosamine | cytosol | 5.1.3.14 | g.31101.CDS.318 | -
beta-1,4-N-acetylmannosaminyltransferase | UDP-N-acetyl-D-mannosamine + Undecaprenyl diphospho N-acetyl-glucosamine <=> N-Acetyl-beta-D-mannosaminyl-1,4-N-acetyl-D- glucosaminyldiphosphoundecaprenol + proton + UDP | cytosol | 2.4.1.187 | g.31101.CDS.787 | -
UDP-N-acetyl-D-glucosamine 2-epimerase (Hydrolysis) | Water + UDP-N-acetyl-alpha-D-glucosamine(2-) <=> N-acetyl-D-mannosamine + proton + UDP | cytosol | 3.2.1.183, 5.1.3.14, 5.1.3.7 | g.31101.CDS.318 | -
UDP-N-Acetylglucosamine 4-Epimerase | UDP-N-acetyl-alpha-D-glucosamine(2-) <=> UDP-N-acetyl-D-galactosamine(2-) | cytosol | 5.1.3.7 | g.31101.CDS.1707 | -
UDP-N-acetylglucosamine 1-carboxyvinyltransferase (EC 2.5.1.7) | Phosphoenolpyruvate + UDP-N-acetyl-alpha-D-glucosamine(2-) <=> hydrogenphosphate + UDP-N-acetyl-3-O-(1-carboxyvinyl)-D-glucosamine | cytosol | 2.5.1.7 | g.31101.CDS.499 | -

Genes: g.31101.CDS.2359, g.31101.CDS.2138, g.31101.CDS.2799, g.31101.CDS.147, 1203606.4.2046.peg, 1203606.4.569.peg, 1203606.4.715.peg, g.31101.CDS.787, g.31101.CDS.318, g.31101.CDS.1707, g.31101.CDS.499, 1203606.4.139_5_4.peg